A KEGG organism pathway
Organism: Salinimonas marina (Prokaryotes > Bacteria > other Gammaproteobacteria > Salinimonas)
Derived from the reference map by orthology, which does not show that the pathway is active here.
Only part of this genome's gene assignments is listed here.

## Reaction sequence 1
Step 1: Phosphoenolpyruvate + D-Erythrose 4-phosphate => 2-Dehydro-3-deoxy-D-arabino-heptonate 7-phosphate. Phosphoenolpyruvate + D-Erythrose 4-phosphate + H2O <=> 2-Dehydro-3-deoxy-D-arabino-heptonate 7-phosphate + Orthophosphate (R01826, EC 2.5.1.54). Catalysed by 3-deoxy-7-phosphoheptulonate synthase: IT774_11100, IT774_11395.
Step 2: 2-Dehydro-3-deoxy-D-arabino-heptonate 7-phosphate => 3-Dehydroquinate. 2-Dehydro-3-deoxy-D-arabino-heptonate 7-phosphate <=> 3-Dehydroquinate + Orthophosphate (R03083, EC 4.2.3.4). Catalysed by 3-dehydroquinate synthase: aroB (IT774_15200).
Step 3: 3-Dehydroquinate <=> 3-Dehydroshikimate. 3-Dehydroquinate <=> 3-Dehydroshikimate + H2O (R03084, EC 4.2.1.10). Catalysed by 3-dehydroquinate dehydratase II: aroQ (IT774_15865).
Step 4: 3-Dehydroshikimate <=> Shikimate. Shikimate + NADP+ <=> 3-Dehydroshikimate + NADPH + H+ (R02413, EC 1.1.1.25). Catalysed by shikimate dehydrogenase: aroE (IT774_16825).
Step 5: Shikimate => Shikimate 3-phosphate. ATP + Shikimate <=> ADP + Shikimate 3-phosphate (R02412, EC 2.7.1.71). Catalysed by shikimate kinase: aroK (IT774_15195).
Step 6: Shikimate 3-phosphate <=> 5-O-(1-Carboxyvinyl)-3-phosphoshikimate. Phosphoenolpyruvate + Shikimate 3-phosphate <=> Orthophosphate + 5-O-(1-Carboxyvinyl)-3-phosphoshikimate (R03460, EC 2.5.1.19). Catalysed by 3-phosphoshikimate 1-carboxyvinyltransferase: aroA (IT774_07235).
Step 7: 5-O-(1-Carboxyvinyl)-3-phosphoshikimate => Chorismate. 5-O-(1-Carboxyvinyl)-3-phosphoshikimate <=> Chorismate + Orthophosphate (R01714, EC 4.2.3.5). Catalysed by chorismate synthase: aroC (IT774_11840).

## Reaction sequence 2
Step 1: Chorismate => Anthranilate. Chorismate + Ammonia <=> Anthranilate + Pyruvate + H2O (R00985, EC 4.1.3.27). Catalysed by anthranilate synthase component I: IT774_10830; anthranilate synthase component II: IT774_10835, IT774_15250. Alternatively: Chorismate + L-Glutamine <=> Anthranilate + Pyruvate + L-Glutamate (R00986, EC 4.1.3.27). Catalysed by anthranilate synthase component I: IT774_10830; anthranilate synthase component II: IT774_10835, IT774_15250.
Step 2: Anthranilate <=> N-(5-Phospho-D-ribosyl)anthranilate. N-(5-Phospho-D-ribosyl)anthranilate + Diphosphate <=> Anthranilate + 5-Phospho-alpha-D-ribose 1-diphosphate (R01073, EC 2.4.2.18). Catalysed by anthranilate phosphoribosyltransferase: trpD (IT774_10840).
Step 3: N-(5-Phospho-D-ribosyl)anthranilate <=> 1-(2-Carboxyphenylamino)-1-deoxy-D-ribulose 5-phosphate (R03509, EC 5.3.1.24). Catalysed by indole-3-glycerol phosphate synthase / phosphoribosylanthranilate isomerase: trpCF (IT774_10845).
Step 4: 1-(2-Carboxyphenylamino)-1-deoxy-D-ribulose 5-phosphate <=> Indoleglycerol phosphate. 1-(2-Carboxyphenylamino)-1-deoxy-D-ribulose 5-phosphate <=> Indoleglycerol phosphate + CO2 + H2O (R03508, EC 4.1.1.48). Catalysed by indole-3-glycerol phosphate synthase / phosphoribosylanthranilate isomerase: trpCF.
Step 5: Indoleglycerol phosphate <=> L-Tryptophan. L-Serine + Indoleglycerol phosphate <=> L-Tryptophan + D-Glyceraldehyde 3-phosphate + H2O (R02722, EC 4.2.1.20). Catalysed by tryptophan synthase alpha chain: trpA (IT774_10855); tryptophan synthase beta chain: trpB (IT774_10850).

## Further reactions
* Chorismate <=> Prephenate (R01715, EC 5.4.99.5). Catalysed by chorismate mutase / prephenate dehydratase: pheA (IT774_11385).
* Prephenate => Phenylpyruvate. Prephenate <=> Phenylpyruvate + H2O + CO2 (R01373, EC 4.2.1.51). Catalysed by chorismate mutase / prephenate dehydratase: pheA.
* Phenylpyruvate <=> L-Phenylalanine. L-Phenylalanine + 2-Oxoglutarate <=> Phenylpyruvate + L-Glutamate (R00694, EC 2.6.1.1, 2.6.1.9). Catalysed by aspartate aminotransferase: IT774_09120; histidinol-phosphate aminotransferase: hisC (IT774_05590).
* 3-(4-Hydroxyphenyl)pyruvate <=> L-Tyrosine. L-Tyrosine + 2-Oxoglutarate <=> 3-(4-Hydroxyphenyl)pyruvate + L-Glutamate (R00734, EC 2.6.1.1, 2.6.1.9). Catalysed by aspartate aminotransferase: IT774_09120; histidinol-phosphate aminotransferase: hisC.
* L-Arogenate => L-Phenylalanine. L-Arogenate <=> L-Phenylalanine + H2O + CO2 (R00691, EC 4.2.1.51). Catalysed by chorismate mutase / prephenate dehydratase: pheA.
* Indoleglycerol phosphate <=> Indole. Indoleglycerol phosphate <=> Indole + D-Glyceraldehyde 3-phosphate (R02340, EC 4.2.1.20). Catalysed by tryptophan synthase alpha chain: trpA; tryptophan synthase beta chain: trpB.
* Indole => L-Tryptophan. L-Serine + Indole <=> L-Tryptophan + H2O (R00674, EC 4.2.1.20). Catalysed by tryptophan synthase alpha chain: trpA; tryptophan synthase beta chain: trpB.
* L-Phenylalanine => L-Tyrosine. Tetrahydrobiopterin + L-Phenylalanine + Oxygen <=> Dihydrobiopterin + L-Tyrosine + H2O (R01795, EC 1.14.16.1). Catalysed by phenylalanine-4-hydroxylase: IT774_12085.

This pathway is Phenylalanine, tyrosine and tryptophan biosynthesis - Salinimonas marina.
KEGG pathway smaa00400
Class: Metabolism > Amino acid metabolism

## Modules complete in this genome
* Shikimate pathway, phosphoenolpyruvate + erythrose-4P => chorismate (M00022)
* Tryptophan biosynthesis, chorismate => tryptophan (M00023)
